Organism: Mus musculus
Source: Rat Genome Database disease ontology annotations
Evidence codes: ISO sequence orthology

Genes annotated directly (5):
- Chd7 (chromodomain helicase DNA binding protein 7): ISO from ClinVar PMID:16400610
- Kif5b (kinesin family member 5B): ISO from ClinVar
- Ngly1 (N-glycanase 1): ISO from ClinVar PMID:16199547
- Ube3b (ubiquitin protein ligase E3B): ISO from ClinVar PMID:23687348
- Ugp2 (UDP-glucose pyrophosphorylase 2): ISO from ClinVar PMID:25741868

Disease: lagophthalmos
Identifier: DOID:12959
Parent terms: is a eyelid disease
